Fatty acid biosynthesis in Naganishia liquefaciens

Class: Lipid metabolism. Proteins placed by automatic annotation (unreviewed entries).

Member: very-long-chain (3R)-3-hydroxyacyl-CoA dehydratase (EC 4.2.1.134). Genes: NliqN6_5790 (A0A8H3TYX8)
  a very-long-chain (3R)-3-hydroxyacyl-CoA = a very-long-chain (2E)-enoyl-CoA + H2O [RHEA:45812]
Member: very-long-chain 3-oxoacyl-CoA reductase (EC 1.1.1.330). Genes: NliqN6_2872 (A0A8H3YEE3)
  a very-long-chain (3R)-3-hydroxyacyl-CoA + NADP(+) = a very-long-chain 3-oxoacyl-CoA + NADPH + H(+) [RHEA:48680]
